Peroxisomal fatty acid beta-oxidation in Lophium mytilinum

Class: Lipid metabolism. Proteins placed by automatic annotation (unreviewed entries).

Member: acyl-CoA oxidase (EC 1.3.3.6). Genes: BU16DRAFT_552736 (A0A6A6QFM8), BU16DRAFT_552624 (A0A6A6QG30)
  a 2,3-saturated acyl-CoA + O2 = a (2E)-enoyl-CoA + H2O2 [RHEA:38959]
Other members. Genes: BU16DRAFT_51894 (A0A6A6QS83)
